DTDP-L-rhamnose biosynthesis in Desulfovibrio intestinalis

Class: Carbohydrate biosynthesis. Proteins placed by automatic annotation (unreviewed entries).

Member: dTDP-4-dehydrorhamnose 3,5-epimerase (EC 5.1.3.13). Genes: HNQ38_001267 (A0A7W8FDZ3)
  dTDP-4-dehydro-6-deoxy-alpha-D-glucose = dTDP-4-dehydro-beta-L-rhamnose [RHEA:16969]
Member: dTDP-4-dehydrorhamnose reductase (EC 1.1.1.133). Genes: HNQ38_000547 (A0A7W8C1I7)
  dTDP-beta-L-rhamnose + NADP(+) = dTDP-4-dehydro-beta-L-rhamnose + NADPH + H(+) [RHEA:21796]
